A KEGG organism pathway
Organism: Corynebacterium aquatimens (Prokaryotes > Bacteria > Actinomycetota > Corynebacterium)
The steps and any description are KEGG's general ones. This genome's genes are matched to them by orthology.

[Reactions]
- Chorismate <=> Isochorismate (R01717, EC 5.4.4.2). Catalysed by isochorismate synthase: dhbC (CAQUA_06560).
- 2,3-Dihydroxybenzoate => Enterochelin. 6 ATP + 3 2,3-Dihydroxybenzoate + 3 L-Serine <=> Enterochelin + 6 AMP + 6 Diphosphate (R07644, EC 6.3.2.14). Catalysed by enterobactin synthetase component D / holo-[acyl-carrier protein] synthase: npt (CAQUA_04540).

Name of this pathway: Biosynthesis of siderophore group nonribosomal peptides - Corynebacterium aquatimens
KEGG pathway caqm01053
Class: Metabolism > Metabolism of terpenoids and polyketides
